superpathway of ubiquinol-8 biosynthesis (prokaryotic)

Organism: Shewanella oneidensis MR-1
Source: SONE211586Cyc 22.5 (computationally predicted pathway/genome database)

Reaction steps:
[octaprenyl diphosphate biosynthesis]
1. (2E,6E)-farnesyl diphosphate + 5 isopentenyl diphosphate => all-trans-octaprenyl diphosphate + 5 diphosphate (EC 2.5.1.90; RXN-8992)
   enzyme: octaprenyl-diphosphate synthase IspB, encoded by ispB (SO_3653); located in cytosol
[4-hydroxybenzoate biosynthesis II (microbes)]
2. chorismate => 4-hydroxybenzoate + pyruvate (EC 4.1.3.40; CHORPYRLY-RXN)
   enzyme: chorismate-pyruvate lyase UbiC, encoded by ubiC (SO_0131); located in cytosol
[ubiquinol-8 biosynthesis (prokaryotic)]
3. all-trans-octaprenyl diphosphate + 4-hydroxybenzoate => 3-octaprenyl-4-hydroxybenzoate + diphosphate (EC 2.5.1.39; 4OHBENZOATE-OCTAPRENYLTRANSFER-RXN)
   enzyme: 4-hydroxybenzoate octaprenyltransferase, encoded by ubiA (SO_0468); located in inner membrane
4. H+ + 3-octaprenyl-4-hydroxybenzoate => 2-octaprenylphenol + CO2 (EC 4.1.1.98; 3-OCTAPRENYL-4-OHBENZOATE-DECARBOX-RXN)
   enzyme: 3-octaprenyl-4-hydroxybenzoate decarboxylase UbiX, encoded by ubiX (SO_3804); located in cytosol
   enzyme: 3-octaprenyl-4-hydroxybenzoate carboxy-lyase, encoded by ubiD (SO_0506); located in cytosol
5. 2-octaprenylphenol + oxygen + NADPH + H+ => 3-(all-trans-octaprenyl)benzene-1,2-diol + H2O + NADP+ (EC 1.14.13; 2-OCTAPRENYLPHENOL-HYDROX-RXN)
   enzyme: 2-polyprenylphenol 6-hydroxylase UbiB, encoded by ubiB (SO_4201); located in inner membrane
6. S-adenosyl-L-methionine + 3-(all-trans-octaprenyl)benzene-1,2-diol => H+ + 2-methoxy-6-(all-trans-octaprenyl)phenol + S-adenosyl-L-homocysteine (EC 2.1.1.222; 2-OCTAPRENYL-6-OHPHENOL-METHY-RXN)
   enzyme: bifunctional 3-demethylubiquinone-9 3-methyltransferase/2-octaprenyl-6-hydroxy phenol methylase UbiG, encoded by ubiG (SO_2413); located in cytosol
7. 2-methoxy-6-(all-trans-octaprenyl)phenol + oxygen + NADPH + H+ => 2-methoxy-6-all trans-octaprenyl-1,4-benzoquinol + H2O + NADP+ (EC 1.14.13; 2-OCTAPRENYL-6-METHOXYPHENOL-HYDROX-RXN)
   enzyme: 2-octaprenyl-6-methoxyphenyl hydroxylase, encoded by ubiH (SO_0777)
8. S-adenosyl-L-methionine + 2-methoxy-6-all trans-octaprenyl-1,4-benzoquinol => H+ + S-adenosyl-L-homocysteine + 6-methoxy-3-methyl-2-all-trans-octaprenyl-1,4-benzoquinol (EC 2.1.1.201; 2-OCTAPRENYL-METHOXY-BENZOQ-METH-RXN)
   enzyme: bifunctional 2-octaprenyl-6-methoxy-14-benzoquinone methylase/S-adenosylmethionine:2-DMK methyltransferase UbiE, encoded by ubiE (SO_4199); located in cytosol
9. 6-methoxy-3-methyl-2-all-trans-octaprenyl-1,4-benzoquinol + oxygen + a reduced two electron carrier => 3-demethylubiquinol-8 + H2O + an oxidized electron carrier (EC 1.14.13; OCTAPRENYL-METHYL-METHOXY-BENZOQ-OH-RXN)
   enzyme: 2-octaprenyl-3-methyl-6-methoxy-14-benzoquinone hydroxylase UbiF, encoded by ubiF (SO_1183)
10. S-adenosyl-L-methionine + 3-demethylubiquinol-8 => H+ + ubiquinol-8 + S-adenosyl-L-homocysteine (EC 2.1.1.64; DHHB-METHYLTRANSFER-RXN)
   enzyme: bifunctional 3-demethylubiquinone-9 3-methyltransferase/2-octaprenyl-6-hydroxy phenol methylase UbiG, encoded by ubiG (SO_2413); located in cytosol

Genes (10): ispB, ubiC, ubiA, ubiX, ubiD, ubiB, ubiG, ubiH, ubiE, ubiF

Identifier: UBISYN-PWY
Synonyms: superpathway of ubiquinone-8 biosynthesis (prokaryotic)
Pathway class: Ubiquinol Biosynthesis
Sub-pathways: 4-hydroxybenzoate biosynthesis II (microbes); octaprenyl diphosphate biosynthesis; ubiquinol-8 biosynthesis (prokaryotic)
Linked pathways: (2E,6E)-farnesyl diphosphate -> trans, trans-farnesyl diphosphate biosynthesis; chorismate -> chorismate biosynthesis I
Evidence: computational
